Organism: Aegilops tauschii
Source: MapMan bin assignment (PLAZA 5.0)

Route (3):
AET5Gv20471100, AET5Gv20618900, AET6Gv20711200

Membrane juxtaposition-dependent route (4):
AET4Gv20777200, AET2Gv21163900, AET7Gv20148900, AET1Gv20498800

Decarboxylase (1):
AET4Gv20848700

MapMan bin: Lipid metabolism > glycerolipid biosynthesis > phosphatidylethanolamine > mitochondrial phosphatidylserine decarboxylation pathway
Identifier: 5.2.4.3
Parent bin: Lipid metabolism > glycerolipid biosynthesis > phosphatidylethanolamine
Child terms with annotated genes: Lipid metabolism > glycerolipid biosynthesis > phosphatidylethanolamine > mitochondrial phosphatidylserine decarboxylation pathway > phosphatidylserine-transfer-dependent route (3); Lipid metabolism > glycerolipid biosynthesis > phosphatidylethanolamine > mitochondrial phosphatidylserine decarboxylation pathway > membrane juxtaposition-dependent route (4); Lipid metabolism > glycerolipid biosynthesis > phosphatidylethanolamine > mitochondrial phosphatidylserine decarboxylation pathway > phosphatidylserine decarboxylase (1)
